Sphingolipid metabolism in unclassified Lachnospiraceae (metagenomic species pangenome msp_1149)
Subsystem of Gut microbiome atlas model msp_1149, a genome-scale metabolic model of unclassified Lachnospiraceae (metagenomic species pangenome msp_1149). It holds 5 reactions.
The model file names no subsystems; reactions are grouped by the subsystem or pathway that their identifiers have in BiGG, VMH, KEGG or MetaCyc, so a group may be only a fragment of its pathway.

1. beta-D-Galactosyl-1,4-beta-D-glucosylceramide galactohydrolase, EC 3.2.1.23
   H2O + LacCer -> beta D-Galactose + Glucocerebroside  (cytosol)

2. Acylneuraminyl hydrolase, EC 3.2.1.18
   H2O + GM4 -> Neu5Ac + Cerebroside  (cytosol)

3. Sulfatide sulfohydrolase, EC 3.1.6.1, 3.1.6.8
   H2O + Sulfatide -> Sulfate + H+ + Cerebroside  (cytosol)

4. beta-D-Galactosyl-1,4-beta-D-glucosylceramide galactohydrolase, EC 3.2.1.23
   H2O + LacCer -> Galactose + Glucocerebroside  (cytosol)

5. Digalactosylceramide galactohydrolase, EC 3.2.1.22
   H2O + Digalactosylceramide -> Galactose + Cerebroside  (cytosol)